Organism: Zea mays
Source: MapMan bin assignment (MapMan store resource 537)

Genes assigned to this bin (2):
- LOC100277231 (NAD(P)H-quinone oxidoreductase subunit L chloroplastic)
- Zm00001d005741

MapMan bin: Photosynthesis > photophosphorylation > chlororespiration > NADH dehydrogenase-like (NDH) complex > subcomplex A > component NdhL
Identifier: 1.1.8.1.2.5
Parent bin: Photosynthesis > photophosphorylation > chlororespiration > NADH dehydrogenase-like (NDH) complex > subcomplex A
